Organism: Durio zibethinus
Source: MapMan bin assignment (PLAZA 5.0)

Reductase (3):
Duzib041G0012, Duzib116G0574, Duzib093G1979

Nitrite reductase (2):
Duzib132G0257, Duzib248G0136

MapMan bin: Nutrient uptake > nitrogen assimilation > nitrate assimilation
Identifier: 25.1.3
Parent bin: Nutrient uptake > nitrogen assimilation
Child terms with annotated genes: Nutrient uptake > nitrogen assimilation > nitrate assimilation > nitrate reductase (3); Nutrient uptake > nitrogen assimilation > nitrate assimilation > nitrite reductase (2)
